A KEGG organism pathway
Organism: Diaphorobacter ruginosibacter (Prokaryotes > Bacteria > Betaproteobacteria > Diaphorobacter)
Genes are placed on KEGG's reference pathway by orthology. The organism may not use every step.

## Reaction sequence 1
Step 1: Uracil <=> 5,6-Dihydrouracil. 5,6-Dihydrouracil + NAD+ <=> Uracil + NADH + H+ (R00977, EC 1.3.1.1). Catalysed by dihydropyrimidine dehydrogenase (NAD+) subunit PreT: H9K76_18515; dihydropyrimidine dehydrogenase (NAD+) subunit PreA: preA (H9K76_18520).
Step 2: 5,6-Dihydrouracil <=> 3-Ureidopropionate. 5,6-Dihydrouracil + H2O <=> 3-Ureidopropionate (R02269, EC 3.5.2.2). Catalysed by dihydropyrimidinase: hydA (H9K76_15545), hydA (H9K76_18530).
Step 3: 3-Ureidopropionate => beta-Alanine. 3-Ureidopropionate + H2O <=> beta-Alanine + CO2 + Ammonia (R00905, EC 3.5.1.6). Catalysed by beta-ureidopropionase / N-carbamoyl-L-amino-acid hydrolase: uraD (H9K76_16935), H9K76_18535.
Step 4: New starting compound: Thymine <=> (R)-5,6-Dihydrothymine. (R)-5,6-Dihydrothymine + NAD+ <=> Thymine + NADH + H+ (R11026, EC 1.3.1.1). Catalysed by dihydropyrimidine dehydrogenase (NAD+) subunit PreT: H9K76_18515; dihydropyrimidine dehydrogenase (NAD+) subunit PreA: preA.
Step 5: (R)-5,6-Dihydrothymine <=> (R)-3-Ureidoisobutyrate. (R)-5,6-Dihydrothymine + H2O <=> (R)-3-Ureidoisobutyrate (R03055, EC 3.5.2.2). Catalysed by dihydropyrimidinase: hydA.
Step 6: (R)-3-Ureidoisobutyrate => (R)-3-Amino-2-methylpropanoate. (R)-3-Ureidoisobutyrate + H2O <=> (R)-3-Amino-2-methylpropanoate + CO2 + Ammonia (R04666, EC 3.5.1.6). Catalysed by beta-ureidopropionase / N-carbamoyl-L-amino-acid hydrolase: uraD, H9K76_18535.

## Reaction sequence 2
Step 1: UDP => dUDP. dUDP + Thioredoxin disulfide + H2O <=> Thioredoxin + UDP (R02018, EC 1.17.4.1). Catalysed by ribonucleoside-diphosphate reductase alpha chain: H9K76_19515, H9K76_02130; ribonucleoside-diphosphate reductase beta chain: H9K76_19520.
Step 2: dUDP <=> dUTP. ATP + dUDP <=> ADP + dUTP (R02331, EC 2.7.4.6). Catalysed by nucleoside-diphosphate kinase: ndk (H9K76_16740).
Step 3: dUTP => dUMP. dUTP + H2O <=> dUMP + Diphosphate (R02100, EC 3.6.1.23). Catalysed by dUTP diphosphatase: dut (H9K76_05805).
Step 4: dUMP => dTMP. dUMP + 5,10-Methylenetetrahydrofolate <=> Dihydrofolate + dTMP (R02101, EC 2.1.1.45). Catalysed by thymidylate synthase: H9K76_16480.
Step 5: dTMP => dTDP. ATP + dTMP <=> ADP + dTDP (R02094, EC 2.7.4.9). Catalysed by dTMP kinase: H9K76_12395.
Step 6: dTDP <=> dTTP. ATP + dTDP <=> ADP + dTTP (R02093, EC 2.7.4.6). Catalysed by nucleoside-diphosphate kinase: ndk.

## Reaction sequence 3
Step 1: UMP <=> UDP. ATP + UMP <=> ADP + UDP (R00158, EC 2.7.4.22). Catalysed by uridylate kinase: H9K76_15255.
Step 2: UDP <=> UTP. ATP + UDP <=> ADP + UTP (R00156, EC 2.7.4.6). Catalysed by nucleoside-diphosphate kinase: ndk.
Step 3: UTP => CTP. ATP + UTP + Ammonia <=> ADP + Orthophosphate + CTP (R00571, EC 6.3.4.2). Catalysed by CTP synthase: H9K76_05745. Alternatively: ATP + UTP + L-Glutamine + H2O <=> ADP + Orthophosphate + CTP + L-Glutamate (R00573, EC 6.3.4.2). Catalysed by CTP synthase: H9K76_05745.
Step 4: CTP <=> CDP. ATP + CDP <=> ADP + CTP (R00570, EC 2.7.4.6). Catalysed by nucleoside-diphosphate kinase: ndk.

## Reaction sequence 4
Step 1: ADP => dADP. dADP + Thioredoxin disulfide + H2O <=> Thioredoxin + ADP (R02017, EC 1.17.4.1). Catalysed by ribonucleoside-diphosphate reductase alpha chain: H9K76_19515, H9K76_02130; ribonucleoside-diphosphate reductase beta chain: H9K76_19520.
Step 2: dADP => dATP. ATP + dADP <=> ADP + dATP (R01137, EC 2.7.4.6). Catalysed by nucleoside-diphosphate kinase: ndk.
Step 3: New starting compound: GDP => dGDP. dGDP + Thioredoxin disulfide + H2O <=> GDP + Thioredoxin (R02019, EC 1.17.4.1). Catalysed by ribonucleoside-diphosphate reductase alpha chain: H9K76_19515, H9K76_02130; ribonucleoside-diphosphate reductase beta chain: H9K76_19520.
Step 4: dGDP => dGTP. ATP + dGDP <=> ADP + dGTP (R01857, EC 2.7.4.6). Catalysed by nucleoside-diphosphate kinase: ndk.
Step 5: New starting compound: CDP => dCDP. dCDP + Thioredoxin disulfide + H2O <=> Thioredoxin + CDP (R02024, EC 1.17.4.1). Catalysed by ribonucleoside-diphosphate reductase alpha chain: H9K76_19515, H9K76_02130; ribonucleoside-diphosphate reductase beta chain: H9K76_19520.
Step 6: dCDP <=> dCTP. ATP + dCDP <=> ADP + dCTP (R02326, EC 2.7.4.6). Catalysed by nucleoside-diphosphate kinase: ndk.
Step 7: New starting compound: UDP => dUDP. Reaction R02018 (H9K76_19515, H9K76_02130, H9K76_19520), as in step 1 of reaction sequence 2.
Step 8: dUDP <=> dUTP. Reaction R02331 (ndk), as in step 2 of reaction sequence 2.

## Reaction sequence 5
Step 1: L-Glutamine => Carbamoyl phosphate. 2 ATP + L-Glutamine + HCO3- + H2O <=> 2 ADP + Orthophosphate + L-Glutamate + Carbamoyl phosphate (R00575, EC 6.3.5.5). Catalysed by carbamoyl-phosphate synthase large subunit: carB (H9K76_08635); carbamoyl-phosphate synthase small subunit: carA (H9K76_08630).
Step 2: Carbamoyl phosphate => N-Carbamoyl-L-aspartate. Carbamoyl phosphate + L-Aspartate <=> Orthophosphate + N-Carbamoyl-L-aspartate (R01397, EC 2.1.3.2). Catalysed by aspartate carbamoyltransferase catalytic subunit: H9K76_19220.
Step 3: N-Carbamoyl-L-aspartate <=> (S)-Dihydroorotate. (S)-Dihydroorotate + H2O <=> N-Carbamoyl-L-aspartate (R01993, EC 3.5.2.3). Catalysed by dihydroorotase: H9K76_19215, pyrC (H9K76_19850).
Step 4: (S)-Dihydroorotate <=> Orotate. (S)-Dihydroorotate + Quinone <=> Orotate + Hydroquinone (R01868, EC 1.3.5.2). Catalysed by dihydroorotate dehydrogenase: H9K76_09530.
Step 5: Orotate + 5-Phospho-alpha-D-ribose 1-diphosphate <=> Orotidine 5'-phosphate. Orotidine 5'-phosphate + Diphosphate <=> Orotate + 5-Phospho-alpha-D-ribose 1-diphosphate (R01870, EC 2.4.2.10). Catalysed by orotate phosphoribosyltransferase: pyrE (H9K76_00550).
Step 6: Orotidine 5'-phosphate => UMP. Orotidine 5'-phosphate <=> UMP + CO2 (R00965, EC 4.1.1.23). Catalysed by orotidine-5'-phosphate decarboxylase: pyrF (H9K76_21425).

## Further reactions
3-Oxopropanoate => 3-Hydroxypropanoate. 3-Hydroxypropanoate + NADP+ <=> 3-Oxopropanoate + NADPH + H+ (R09289, EC 1.1.1.-). Catalysed by 3-hydroxypropanoate dehydrogenase: H9K76_22850, H9K76_07875.
Uracil => UMP. UMP + Diphosphate <=> Uracil + 5-Phospho-alpha-D-ribose 1-diphosphate (R00966, EC 2.4.2.9). Catalysed by uracil phosphoribosyltransferase: upp (H9K76_10495); pyrimidine operon attenuation protein / uracil phosphoribosyltransferase: pyrR (H9K76_19225).
UMP => Uridine. UMP + H2O <=> Uridine + Orthophosphate (R00963, EC 3.1.3.5). Catalysed by 5'-nucleotidase: H9K76_03465; 5'/3'-nucleotidase: surE (H9K76_16770); 5'-nucleotidase / UDP-sugar diphosphatase: H9K76_03595.
Uridine <=> Uracil. Uridine + Orthophosphate <=> Uracil + alpha-D-Ribose 1-phosphate (R01876, EC 2.4.2.2). Catalysed by purine/pyrimidine-nucleoside phosphorylase: H9K76_13220.
dUMP => dUDP. ATP + dUMP <=> ADP + dUDP (R02098, EC 2.7.4.9). Catalysed by dTMP kinase: H9K76_12395.
dUMP => Deoxyuridine. dUMP + H2O <=> Deoxyuridine + Orthophosphate (R02102, EC 3.1.3.5). Catalysed by 5'-nucleotidase: H9K76_03465; 5'/3'-nucleotidase: surE; 5'-nucleotidase / UDP-sugar diphosphatase: H9K76_03595.
dTMP => Thymidine. dTMP + H2O <=> Thymidine + Orthophosphate (R01569, EC 3.1.3.5). Catalysed by 5'-nucleotidase: H9K76_03465; 5'/3'-nucleotidase: surE; 5'-nucleotidase / UDP-sugar diphosphatase: H9K76_03595.
Thymidine <=> Thymine + 2-Deoxy-D-ribose 1-phosphate. Thymidine + Orthophosphate <=> Thymine + 2-Deoxy-D-ribose 1-phosphate (R01570, EC 2.4.2.2). Catalysed by purine/pyrimidine-nucleoside phosphorylase: H9K76_13220.
dTTP => dTMP. dTTP + H2O <=> dTMP + Diphosphate (R11323, EC 3.6.1.-). Catalysed by nucleoside triphosphate pyrophosphatase: maf (H9K76_10555).
UTP => UMP. UTP + H2O <=> UMP + Diphosphate (R00662, EC 3.6.1.-). Catalysed by nucleoside triphosphate pyrophosphatase: maf; UTP pyrophosphatase: H9K76_16320.
CTP => CMP. CTP + H2O <=> CMP + Diphosphate (R00515, EC 3.6.1.-). Catalysed by nucleoside triphosphate pyrophosphatase: maf.
Cytosine => Uracil. Cytosine + H2O <=> Uracil + Ammonia (R00974, EC 3.5.4.1). Catalysed by cytosine/creatinine deaminase: H9K76_09900, H9K76_21105.
Cytosine <=> Cytidine. Cytidine + Orthophosphate <=> Cytosine + alpha-D-Ribose 1-phosphate (R02296, EC 2.4.2.2). Catalysed by purine/pyrimidine-nucleoside phosphorylase: H9K76_13220.
CMP => Cytidine. CMP + H2O <=> Cytidine + Orthophosphate (R00511, EC 3.1.3.5). Catalysed by 5'-nucleotidase: H9K76_03465; 5'/3'-nucleotidase: surE; 5'-nucleotidase / UDP-sugar diphosphatase: H9K76_03595.
dCMP => Deoxycytidine. dCMP + H2O <=> Deoxycytidine + Orthophosphate (R01664, EC 3.1.3.5). Catalysed by 5'-nucleotidase: H9K76_03465; 5'/3'-nucleotidase: surE; 5'-nucleotidase / UDP-sugar diphosphatase: H9K76_03595.
2'-Deoxy-5-hydroxymethylcytidine-5'-diphosphate => 2'-Deoxy-5-hydroxymethylcytidine-5'-triphosphate. 2'-Deoxy-5-hydroxymethylcytidine-5'-diphosphate + ATP <=> 2'-Deoxy-5-hydroxymethylcytidine-5'-triphosphate + ADP (R00139, EC 2.7.4.6). Catalysed by nucleoside-diphosphate kinase: ndk.
dCTP => dUTP. dCTP + H2O <=> dUTP + Ammonia (R02325, EC 3.5.4.13). Catalysed by dCTP deaminase: H9K76_16885.
5-Methylcytosine => Thymine. 5-Methylcytosine + H2O <=> Thymine + Ammonia (R01411, EC 3.5.4.1). Catalysed by cytosine/creatinine deaminase: H9K76_09900, H9K76_21105.
2',3'-Cyclic UMP => 3'-UMP. 2',3'-Cyclic UMP + H2O <=> 3'-UMP (R03538, EC 3.1.4.16). Catalysed by 2',3'-cyclic-nucleotide 2'-phosphodiesterase / 3'-nucleotidase: H9K76_18305.
3'-UMP => Uridine. 3'-UMP + H2O <=> Uridine + Orthophosphate (R01877, EC 3.1.3.6). Catalysed by 2',3'-cyclic-nucleotide 2'-phosphodiesterase / 3'-nucleotidase: H9K76_18305; 5'/3'-nucleotidase: surE.
2',3'-Cyclic CMP => 3'-CMP. 2',3'-Cyclic CMP + H2O <=> 3'-CMP (R03929, EC 3.1.4.16). Catalysed by 2',3'-cyclic-nucleotide 2'-phosphodiesterase / 3'-nucleotidase: H9K76_18305.
3'-CMP => Cytidine. 3'-CMP + H2O <=> Cytidine + Orthophosphate (R02370, EC 3.1.3.6). Catalysed by 2',3'-cyclic-nucleotide 2'-phosphodiesterase / 3'-nucleotidase: H9K76_18305; 5'/3'-nucleotidase: surE.

## Compounds on the reference map, across all species
UDP; DNA; RNA; CMP; CTP; L-Glutamine; UTP; Urea; beta-Alanine; UMP; Uracil; CDP; 5-Phospho-alpha-D-ribose 1-diphosphate; Carbamoyl phosphate; Thymine; Thymidine; 3-Oxopropanoate; dCMP; Orotate; Uridine; (S)-Dihydroorotate; dTDP; dTMP; dUMP; Cytosine; Malonate; 5,6-Dihydrouracil; N-Carbamoyl-L-aspartate; dCTP; dTTP; dUTP; Cytidine; Deoxyuridine; 2-Deoxy-D-ribose 1-phosphate; dCDP; Barbiturate; Deoxycytidine; 3',5'-Cyclic CMP; 3-Hydroxypropanoate; Orotidine 5'-phosphate; Pseudouridine 5'-phosphate; (R)-3-Amino-2-methylpropanoate; dUDP; 3'-UMP; Carbamate; Pseudouridine; Methylmalonate; 2',3'-Cyclic CMP; 2',3'-Cyclic UMP; 5-Methylcytosine; 3-Ureidopropionate; 5-Hydroxymethyldeoxycytidylate; 5-Methylbarbiturate; 3'-CMP; P1,P4-Bis(5'-uridyl) tetraphosphate; 2'-Deoxy-5-hydroxymethylcytidine-5'-diphosphate; 2'-Deoxy-5-hydroxymethylcytidine-5'-triphosphate; 3-Oxo-3-ureidopropanoate; (Z)-3-Ureidoacrylate peracid; (Z)-3-Peroxyaminoacrylate; Aminoacrylate; Ureidoacrylate; 3-Oxo-3-ureidoisobutyrate; (R)-5,6-Dihydrothymine; (R)-3-Ureidoisobutyrate; 3',5'-Cyclic UMP

The pathway described above: Pyrimidine metabolism - Diaphorobacter ruginosibacter
KEGG pathway drg00240
Class: Metabolism > Nucleotide metabolism

## Modules complete in this genome
Pyrimidine degradation, uracil => beta-alanine, thymine => 3-aminoisobutanoate (M00046)
Pyrimidine ribonucleotide biosynthesis, UMP => UDP/UTP,CDP/CTP (M00052)
Deoxyribonucleotide biosynthesis, ADP/GDP/CDP/UDP => dATP/dGTP/dCTP/dUTP (M00053)
Pyrimidine deoxyribonucleotide biosynthesis, UDP => dTTP (M00938)

## Related pathways
Pentose phosphate pathway; Arginine biosynthesis; Alanine, aspartate and glutamate metabolism; Valine, leucine and isoleucine degradation; beta-Alanine metabolism
